One carbon pool by folate in Lachnoanaerobaculum gingivalis
Subsystem of 2490855.3 (emmamglass/ProbioticsAndWomensHealth), a genome-scale metabolic model of Lachnoanaerobaculum gingivalis. It holds 16 reactions and 14 genes.
The model file names no subsystems; reactions are grouped by the subsystem or pathway that their identifiers have in BiGG, VMH, KEGG or MetaCyc, so a group may be only a fragment of its pathway.
The model names genes by KEGG entries, such as rum:CK1_06990. These are probably homologs, not this organism's own genes.

- 5-Formyltetrahydrofolate + ATP → 5-10-Methenyltetrahydrofolate + ADP + Phosphate in the cytosol. 5-Formyltetrahydrofolate Cyclo-Ligase (EC 6.3.3.2), encoded by rum:CK1_06990 or lua:D4A81_05295.
- 5-Formiminotetrahydrofolate + 2 H+ ⇌ NH3 + 5-10-Methenyltetrahydrofolate in the cytosol. 5-Formiminotetrahydrofolate ammonia-lyase (cyclizing) (EC 4.3.1.4), encoded by ttr:Tter_0694.
- H+ + 10-Formyltetrahydrofolate ⇌ H2O + 5-10-Methenyltetrahydrofolate in the cytosol. Methenyltetrahydrofolate Cyclohydrolase (EC 3.5.4.9), encoded by lua:D4A81_05675.
- NADPH + 5-10-Methenyltetrahydrofolate ⇌ NADP + 5-10-Methylenetetrahydrofolate in the cytosol. Methylenetetrahydrofolate Dehydrogenase (Nadp+) (EC 1.5.1.5), encoded by lua:D4A81_05675.
- 5-10-Methylenetetrahydrofolate + NADH + H+ ⇌ 5-Methyltetrahydrofolate + NAD in the cytosol. 5-Methyltetrahydrofolate:Nad+ Oxidoreductase (EC 1.5.1.20), encoded by gpa:GPA_07170 or bbar:RHAL1_02630.
- NADPH + H+ + 5-10-Methylenetetrahydrofolate ⇌ NADP + 5-Methyltetrahydrofolate in the cytosol. 5,10-methylenetetrahydrofolate reductase (FADH)-(NADP) (EC 1.5.1.20), encoded by gpa:GPA_07170 or bbar:RHAL1_02630.
- N-Formyl-GAR + 2 H+ + Tetrahydrofolate ⇌ H2O + 5-10-Methenyltetrahydrofolate + GAR in the cytosol. N2-Formyl-N1-(5-phospho-D-ribosyl)glycinamide formyltransferase (EC 2.1.2.2), encoded by lua:D4A81_03060.
- L-Glutamate + 5-Formyltetrahydrofolate → N-Formyl-L-glutamate + H+ + Tetrahydrofolate in the cytosol. 5-Formyltetrahydrofolate:L-glutamate N-formiminotransferase (EC 2.1.2.5), encoded by ttr:Tter_0694.
- 10-Formyltetrahydrofolate + L-Methionyl-tRNA ⇌ Tetrahydrofolate + N-Formylmethionyl-tRNA + H+ in the cytosol. 10-Formyltetrahydrofolate:L-methionyl-tRNA N-formyltransferase (EC 2.1.2.9), encoded by lua:D4A81_03820 or srb:P148_SR1C001G0826 or eat:EAT1b_2867.
- Folate + 2 NADPH + 2 H+ ⇌ 2 NADP + Tetrahydrofolate in the cytosol. 5,6,7,8-Tetrahydrofolate:Nadp+ Oxidoreductase (EC 1.5.1.3), encoded by lua:D4A81_07795 or magq:MGMAQ_1565.
- NADP + Tetrahydrofolate ⇌ NADPH + H+ + Dihydrofolate in the cytosol. 5,6,7,8-tetrahydrofolate:NADP+ oxidoreductase (EC 1.5.1.3), encoded by lua:D4A81_07795 or magq:MGMAQ_1565.
- Dihydrofolate + NAD ⇌ NADH + H+ + Folate in the cytosol. Dihydrofolate:NAD+ oxidoreductase (EC 1.5.1.3), encoded by lua:D4A81_07795 or magq:MGMAQ_1565.
- 2 NAD + Tetrahydrofolate ⇌ 2 NADH + 2 H+ + Folate in the cytosol. 5,6,7,8-Tetrahydrofolate:NAD+ oxidoreductase (EC 1.5.1.3), encoded by lua:D4A81_07795 or magq:MGMAQ_1565.
- NADP + Dihydrofolate ⇌ NADPH + H+ + Folate in the cytosol. Dihydrofolate:NADP+ oxidoreductase (EC 1.5.1.3), encoded by lua:D4A81_07795 or magq:MGMAQ_1565.
- NADH + H+ + Dihydrofolate ⇌ NAD + Tetrahydrofolate in the cytosol. 5,6,7,8-Tetrahydrofolate:NAD+ oxidoreductase (EC 1.5.1.3), encoded by lua:D4A81_07795 or magq:MGMAQ_1565.
- ATP + Formate + Tetrahydrofolate ⇌ ADP + Phosphate + 10-Formyltetrahydrofolate in the cytosol. Formate--Tetrahydrofolate Ligase (EC 6.3.4.3), encoded by asac:ATHSA_0965 or lua:D4A81_03790.

Genes: gpa:GPA_07170, bbar:RHAL1_02630, lua:D4A81_03820, srb:P148_SR1C001G0826, eat:EAT1b_2867, rum:CK1_06990, lua:D4A81_05295, lua:D4A81_07795, magq:MGMAQ_1565, asac:ATHSA_0965, lua:D4A81_03790, ttr:Tter_0694, lua:D4A81_05675, lua:D4A81_03060